Organism: Selaginella moellendorffii
Source: MapMan bin assignment (PLAZA 5.0)

Genes assigned to this bin (1):
- SMO307G0086

MapMan bin: Protein homeostasis > ubiquitin-proteasome system > ubiquitin-fold protein deconjugation > ubiquitin deconjugation > UBP deubiquitinase activities > deubiquitinase (UBP6-7)
Identifier: 19.2.3.1.1.4
Parent bin: Protein homeostasis > ubiquitin-proteasome system > ubiquitin-fold protein deconjugation > ubiquitin deconjugation > UBP deubiquitinase activities
